Starch and sucrose metabolism in unclassified Oscillibacter (metagenomic species pangenome msp_0874)
Subsystem of Gut microbiome atlas model msp_0874, a genome-scale metabolic model of unclassified Oscillibacter (metagenomic species pangenome msp_0874). It holds 11 reactions.
The model file names no subsystems; reactions are grouped by the subsystem or pathway that their identifiers have in BiGG, VMH, KEGG or MetaCyc, so a group may be only a fragment of its pathway.

1. beta-D-Glucoside glucohydrolase (rxn00020), EC 3.2.1.21
   H2O + CELB -> 2 beta-D-Glucose  (cytosol)

2. 1,4-beta-D-Glucan glucohydrolase (rxn00222), EC 3.2.1.74, 3.2.1.21
   H2O + CELB -> 2 D-Glucose  (cytosol)

3. Amylomaltase (maltotriose) (rxn08126), EC 2.4.1.25
   Maltose + Amylotriose <-> D-Glucose + Maltotetraose  (cytosol)

4. Amylomaltase (maltotetraose) (rxn08127), EC 2.4.1.25
   Maltose + Maltotetraose <-> D-Glucose + Maltopentaose  (cytosol)

5. Amylomaltase (maltopentaose) (rxn08128), EC 2.4.1.25
   Maltose + Maltopentaose <-> D-Glucose + Maltohexaose  (cytosol)

6. beta-D-Glucose 1-phosphate 1,6-phosphomutase (rxn01967), EC 5.4.2.6
   beta-D-Glucose 1-phosphate <-> beta-D-Glucose 6-phosphate  (cytosol)

7. 1,4-alpha-D-Glucan:orthophosphate alpha-D-glucosyltransferase (rxn06096), EC 2.4.1.1
   Phosphate + H+ + Starch <-> Glucose-1-phosphate + Amylose  (cytosol)

8. ATP:alpha-D-glucose-1-phosphate adenyltransferase (rxn00695), EC 2.7.7.27
   ATP + Glucose-1-phosphate <-> PPi + ADPglucose  (cytosol)

9. D-Glucoside glucohydrolase (rxn06403), EC 3.2.1.21
   H2O + D-Glucoside -> D-Glucose + ROH  (cytosol)

10. 1,4-alpha-D-Glucan maltohydrolase (rxn06097), EC 3.2.1.2
   Starch -> 4 D-Glucose + Maltose  (cytosol)

11. alpha-D-Glucoside glucohydrolase (rxn00022), EC 3.2.1.20
   H2O + Maltose -> 2 D-Glucose  (cytosol)